Complex: Predicted complex ARHGAP29-GCC1-JPH3-JPH4 and others
Organism: Homo sapiens
Complex Portal accession: CPX-13241

Components:
MICAL2 ([F-actin]-monooxygenase MICAL2, UniProt O94851)
ARHGAP29 (Rho GTPase-activating protein 29, UniProt Q52LW3)
JPH3 (Junctophilin-3, UniProt Q8WXH2)
GCC1 (GRIP and coiled-coil domain-containing protein 1, UniProt Q96CN9)
JPH4 (Junctophilin-4, UniProt Q96JJ6)

hu.MAP: huMAP3_01566.1
Evidence: machine learning method evidence used in automatic assertion (ECO:0008004)